A KEGG organism pathway
Organism: Trichosporon asahii var. asahii (Eukaryotes > Fungi > Basidiomycetes > Tremellomycetes)
Genes are placed on KEGG's reference pathway by orthology. The organism may not use every step.

Reactions
* Phosphatidylcholine <=> Arachidonate. Phosphatidylcholine + H2O <=> 1-Acyl-sn-glycero-3-phosphocholine + Arachidonate (R01317, EC 3.1.1.4). Catalysed by secretory phospholipase A2: A1Q1_04664.
* Leukotriene A4 => Leukotriene B4. Leukotriene A4 + H2O <=> Leukotriene B4 (R03057, EC 3.3.2.6). Catalysed by leukotriene-A4 hydrolase: A1Q1_07043.
* Leukotriene C4 => Leukotriene D4. Leukotriene C4 + H2O <=> Leukotriene D4 + L-Glutamate (R09875, EC 3.4.19.14). Catalysed by gamma-glutamyltranspeptidase / glutathione hydrolase / leukotriene-C4 hydrolase: A1Q1_03434, A1Q1_04081, A1Q1_04082, A1Q1_06682.

This pathway is Arachidonic acid metabolism - Trichosporon asahii var. asahii.
KEGG pathway tasa00590
Class: Metabolism > Lipid metabolism
